Organism: Phyllostachys edulis
Source: MapMan bin assignment (PLAZA 5.0)

Genes assigned to this bin (1):
- PH02Gene39725

MapMan bin: RNA processing > organelle machinery > pre-mRNA splicing > mitochondrial RNA splicing > splicing factor (MTL1)
Identifier: 16.11.4.2.5
Parent bin: RNA processing > organelle machinery > pre-mRNA splicing > mitochondrial RNA splicing
